Pathway: Pyruvate metabolism - Shewanella aestuarii
KEGG pathway saes00620
Organism: Shewanella aestuarii (Prokaryotes > Bacteria > other Gammaproteobacteria > Shewanella)
Derived from the reference map by orthology, which does not show that the pathway is active here.
Class: Metabolism > Carbohydrate metabolism

[Pyruvate oxidation, pyruvate => acetyl-CoA (module M00307, complete in this genome)]
1. Pyruvate + Thiamin diphosphate => 2-(alpha-Hydroxyethyl)thiamine diphosphate. Pyruvate + Thiamin diphosphate <=> 2-(alpha-Hydroxyethyl)thiamine diphosphate + CO2 (R00014, EC 1.2.4.1). Catalysed by pyruvate dehydrogenase E1 component: aceE (HBH39_01570).
2. 2-(alpha-Hydroxyethyl)thiamine diphosphate + Enzyme N6-(lipoyl)lysine <=> [Dihydrolipoyllysine-residue acetyltransferase] S-acetyldihydrolipoyllysine + Thiamin diphosphate (R03270, EC 1.2.4.1). Catalysed by pyruvate dehydrogenase E1 component: aceE.
3. [Dihydrolipoyllysine-residue acetyltransferase] S-acetyldihydrolipoyllysine <=> Acetyl-CoA + Enzyme N6-(dihydrolipoyl)lysine. Acetyl-CoA + Enzyme N6-(dihydrolipoyl)lysine <=> CoA + [Dihydrolipoyllysine-residue acetyltransferase] S-acetyldihydrolipoyllysine (R02569, EC 2.3.1.12). Catalysed by pyruvate dehydrogenase E2 component (dihydrolipoyllysine-residue acetyltransferase): aceF (HBH39_01575).
- Alternative to steps 1-3: Pyruvate => Acetyl-CoA. Pyruvate + CoA + NAD+ <=> Acetyl-CoA + CO2 + NADH + H+ (R00209, EC 1.2.1.104). Catalysed by pyruvate dehydrogenase E1 component: aceE; dihydrolipoyl dehydrogenase: lpdA (HBH39_01580); pyruvate dehydrogenase E2 component (dihydrolipoyllysine-residue acetyltransferase): aceF.
4. Enzyme N6-(dihydrolipoyl)lysine <=> Enzyme N6-(lipoyl)lysine. Enzyme N6-(dihydrolipoyl)lysine + NAD+ <=> Enzyme N6-(lipoyl)lysine + NADH + H+ (R07618, EC 1.8.1.4). Catalysed by dihydrolipoyl dehydrogenase: lpdA.

[Phosphate acetyltransferase-acetate kinase pathway, acetyl-CoA => acetate (module M00579, complete in this genome)]
1. Acetyl-CoA <=> Acetyl phosphate. Acetyl-CoA + Orthophosphate <=> CoA + Acetyl phosphate (R00230, EC 2.3.1.8). Catalysed by phosphate acetyltransferase: pta (HBH39_06745).
2. Acetyl phosphate <=> Acetate. ATP + Acetate <=> ADP + Acetyl phosphate (R00315, EC 2.7.2.1). Catalysed by acetate kinase: HBH39_06750.

[CAM (Crassulacean acid metabolism), dark (module M00168, complete in this genome)]
1. Phosphoenolpyruvate + CO2 => Oxaloacetate. Orthophosphate + Oxaloacetate <=> H2O + Phosphoenolpyruvate + CO2 (R00345, EC 4.1.1.31). Catalysed by phosphoenolpyruvate carboxylase: ppc (HBH39_00970).
2. Oxaloacetate <=> (S)-Malate. (S)-Malate + NAD+ <=> Oxaloacetate + NADH + H+ (R00342, EC 1.1.1.37). Catalysed by malate dehydrogenase: mdh (HBH39_03695).

[Further reactions]
- (S)-Malate <=> Pyruvate + CO2. (S)-Malate + NADP+ <=> Pyruvate + CO2 + NADPH + H+ (R00216, EC 1.1.1.40). Catalysed by malate dehydrogenase (oxaloacetate-decarboxylating)(NADP+): HBH39_01650.
- Pyruvate <=> Phosphoenolpyruvate. ATP + Pyruvate + H2O <=> AMP + Phosphoenolpyruvate + Orthophosphate (R00199, EC 2.7.9.2). Catalysed by pyruvate, water dikinase: ppsA (HBH39_10110).
- Phosphoenolpyruvate => Pyruvate. ATP + Pyruvate <=> ADP + Phosphoenolpyruvate (R00200, EC 2.7.1.40). Catalysed by pyruvate kinase: pyk (HBH39_08515).
- Acetyl-CoA + Formate <=> Pyruvate. Acetyl-CoA + Formate <=> CoA + Pyruvate (R00212, EC 2.3.1.54). Catalysed by formate C-acetyltransferase: pflB (HBH39_06765).
- Acetate <=> Acetyl adenylate. ATP + Acetate <=> Diphosphate + Acetyl adenylate (R00316, EC 6.2.1.1). Catalysed by acetyl-CoA synthetase: acs (HBH39_07335).
- Acetyl adenylate <=> Acetyl-CoA. Acetyl adenylate + CoA <=> AMP + Acetyl-CoA (R00236, EC 6.2.1.1). Catalysed by acetyl-CoA synthetase: acs.
- Acetyl-CoA => Acetoacetyl-CoA. 2 Acetyl-CoA <=> CoA + Acetoacetyl-CoA (R00238, EC 2.3.1.9). Catalysed by acetyl-CoA C-acetyltransferase: HBH39_10885.
- Acetyl-CoA => (S)-Malate. (S)-Malate + CoA <=> Acetyl-CoA + H2O + Glyoxylate (R00472, EC 2.3.3.9). Catalysed by malate synthase: HBH39_04690.
- (S)-Malate <=> Pyruvate. (S)-Malate + NAD+ <=> Pyruvate + CO2 + NADH + H+ (R00214, EC 1.1.1.38). Catalysed by malate dehydrogenase (oxaloacetate-decarboxylating): HBH39_13840.
- Acetyl-CoA => alpha-Isopropylmalate. alpha-Isopropylmalate + CoA <=> Acetyl-CoA + 3-Methyl-2-oxobutanoic acid + H2O (R01213, EC 2.3.3.13). Catalysed by 2-isopropylmalate synthase: leuA (HBH39_01230).
- (R)-Lactate => Pyruvate. (R)-Lactate + Acceptor <=> Pyruvate + Reduced acceptor (R00297, EC 1.1.99.6). Catalysed by D-lactate dehydrogenase: HBH39_05485.
- (R)-Lactate <=> Pyruvate. (R)-Lactate + NAD+ <=> Pyruvate + NADH + H+ (R00704, EC 1.1.1.28). Catalysed by D-lactate dehydrogenase: HBH39_15320.
- Oxaloacetate <=> Phosphoenolpyruvate. ATP + Oxaloacetate <=> ADP + Phosphoenolpyruvate + CO2 (R00341, EC 4.1.1.49). Catalysed by phosphoenolpyruvate carboxykinase (ATP): HBH39_00490.
- Phosphoenolpyruvate => Pyruvate. Nucleoside triphosphate + Pyruvate <=> NDP + Phosphoenolpyruvate (R02320, EC 2.7.1.40). Catalysed by pyruvate kinase: pyk.
- Oxaloacetate => Pyruvate. Oxaloacetate + 2 Sodium cation <=> Pyruvate + CO2 + 2 Sodium cation (R12212, EC 7.2.4.2). Catalysed by oxaloacetate decarboxylase (Na+ extruding) subunit gamma: HBH39_04480; carboxybiotin decarboxylase: HBH39_04490.
- (S)-Malate <=> Fumarate. (S)-Malate <=> Fumarate + H2O (R01082, EC 4.2.1.2). Catalysed by fumarate hydratase, class I: HBH39_08560.
- Fumarate => Succinate. Quinone + Succinate <=> Hydroquinone + Fumarate (R02164, EC 1.3.5.1). Catalysed by succinate dehydrogenase flavoprotein subunit: HBH39_02115; succinate dehydrogenase iron-sulfur subunit: HBH39_02120; succinate dehydrogenase subunit C: HBH39_02110.
- Acetaldehyde <=> Acetyl-CoA. Acetaldehyde + CoA + NAD+ <=> Acetyl-CoA + NADH + H+ (R00228, EC 1.2.1.10). Catalysed by acetaldehyde dehydrogenase / alcohol dehydrogenase: adhE (HBH39_15005).
- Acetaldehyde <=> Acetate. Acetaldehyde + NADP+ + H2O <=> Acetate + NADPH + H+ (R00711, EC 1.2.1.-). Catalysed by aldehyde dehydrogenase: HBH39_02055.
- Ethanol <=> Acetaldehyde. Ethanol + NAD+ <=> Acetaldehyde + NADH + H+ (R00754, EC 1.1.1.1). Catalysed by S-(hydroxymethyl)glutathione dehydrogenase / alcohol dehydrogenase: HBH39_17495; acetaldehyde dehydrogenase / alcohol dehydrogenase: adhE; alcohol dehydrogenase: yiaY (HBH39_05450).
- (R)-S-Lactoylglutathione => (R)-Lactate. (R)-S-Lactoylglutathione + H2O <=> Glutathione + (R)-Lactate (R01736, EC 3.1.2.6). Catalysed by hydroxyacylglutathione hydrolase: HBH39_06575, gloB (HBH39_08700).
- (R)-S-Lactoylglutathione <=> Methylglyoxal. (R)-S-Lactoylglutathione <=> Glutathione + Methylglyoxal (R02530, EC 4.4.1.5). Catalysed by lactoylglutathione lyase: gloA (HBH39_09315), gloA (HBH39_14885).

[Compounds on the reference map, across all species]
Pyruvate; Acetyl-CoA; Acetate; Oxaloacetate; Succinate; Formate; Thiamin diphosphate; Phosphoenolpyruvate; Malonyl-CoA; Acetaldehyde; Fumarate; (S)-Malate; (S)-Lactate; Acetyl phosphate; (R)-Lactate; Acetoacetyl-CoA; (S)-Lactaldehyde; Ethanol; Methylglyoxal; (R)-Lactaldehyde; (R)-2-Hydroxybutane-1,2,4-tricarboxylate; (R)-2-Ethylmalate; alpha-Isopropylmalate; Acetylenedicarboxylate; (R)-S-Lactoylglutathione; 2-Hydroxyethylenedicarboxylate; 2-(alpha-Hydroxyethyl)thiamine diphosphate; Acetyl adenylate; 2-Propylmalate; Enzyme N6-(lipoyl)lysine; Enzyme N6-(dihydrolipoyl)lysine; [Dihydrolipoyllysine-residue acetyltransferase] S-acetyldihydrolipoyllysine

[Modules complete in this genome]
- Phosphate acetyltransferase-acetate kinase pathway, acetyl-CoA => acetate (M00579)
- CAM (Crassulacean acid metabolism), dark (M00168)
- Pyruvate oxidation, pyruvate => acetyl-CoA (M00307)

[Related pathways]
- Glycolysis / Gluconeogenesis; Citrate cycle (TCA cycle); Fatty acid biosynthesis; Alanine, aspartate and glutamate metabolism; Glycine, serine and threonine metabolism; Valine, leucine and isoleucine biosynthesis; Lysine biosynthesis; Glyoxylate and dicarboxylate metabolism; Propanoate metabolism; Butanoate metabolism; Nicotinate and nicotinamide metabolism
